Organism: Saccharicrinis fermentans DSM 9555 = JCM 21142. Proteins placed by automatic annotation (unreviewed entries).

Other members. Genes: JCM21142_72761 (W7YHY2)

Pathway: UDP-alpha-D-xylose biosynthesis (nucleotide-sugar biosynthesis) in Saccharicrinis fermentans DSM 9555 = JCM 21142.
